EMBL GEMs Bradyrhizobium erythrophlei MT12: Reactions with no subsystem
Organism: Bradyrhizobium erythrophlei MT12
19 reactions and 15 genes.

reaction | equation | compartment | EC | gene rule | PMID
L-alanine dehydrogenase | H+ + NADH + Ammonium + Pyruvate → L-Alanine + H2O + NAD+ | cytosol | 1.4.1.1 | WP_092124435.1 | -
Biomass reaction | 0.000215957 10-Formyltetrahydrofolate + 0.497466 L-Alanine + 0.000215957 S-Adenosyl-L-methionine + 0.286451 L-Arginine + 0.233442 L-Asparagine + 0.233442 L-Aspartate + 52.4155 ATP + 0.00504062 Calcium + 0.00504062 Chloride + 0.000557809 CoA + 9.68419e-05 Co2+ + 0.129292 CTP + 0.000686609 Cu2+ + 0.0886878 L-Cysteine + 0.0253397 DATP + 0.0261638 DCTP + 0.0261638 DGTP + 0.0253397 DTTP + 0.000215957 FAD + 0.00650293 Fe2+ + 0.00756142 Fe3+ + 0.254849 L-Glutamine + 0.254849 L-Glutamate + 0.59329 Glycine + 0.208303 GTP + 47.0666 H2O + 0.0917461 L-Histidine + 0.281354 L-Isoleucine + 0.189029 Potassium + 0.436303 L-Leucine + 0.332324 L-Lysine + 0.148832 L-Methionine + 0.00840103 Magnesium + 0.000215957 5,10-Methylenetetrahydrofolate + 0.000669178 Mn2+ + 9.68419e-05 Menaquinol 8 + 0.00177318 NAD+ + 0.000432883 NADP+ + 0.179414 L-Phenylalanine + 0.214074 L-Proline + 0.000215957 Pyridoxal 5'-phosphate + 0.000215957 Riboflavin + 0.208977 L-Serine + 0.004201 Sulfate + 0.000215957 5,6,7,8-Tetrahydrofolate + 0.000215957 Thiamine diphosphate + 0.245675 L-Threonine + 0.0550478 L-Tryptophan + 0.133541 L-Tyrosine + 0.0968419 Undecaprenyl-diphospho-N-acetylmuramoyl-(N-acetylglucosamine)-L-ala-D-glu-meso-2,6-diaminopimeloyl-D-ala-D-ala + 0.139553 UTP + 0.409798 L-Valine + 0.000330231 Zinc → 52.2462 ADP + 52.2462 H+ + 52.242 Phosphate + 0.749462 Diphosphate | cytosol | - | - | -
Alcohol dehydrogenase (butanol) NADP depnedent | NADP+ + Butanol → Butanal + H+ + NADPH | cytosol | 1.1.1, 1.1.1.-, 1.1.1.1 | WP_092116701.1 | -
3 hydroxyacyl CoA dehydratase  3 hydroxydodecanoyl CoA | (S)-3-Hydroxydodecanoyl-CoA ⇌ H2O + Trans Dodec 2 enoyl CoA | cytosol | - | WP_092118407.1 or WP_092119504.1 | -
NAD(P)H-flavin oxidoreductase | Reduced FMN + NADP+ → FMN + H+ + NADPH | cytosol | 1.5.1.39 | WP_092124290.1 | -
Glutaredoxin reductase | Glutaredoxin (oxidized) + 2 Reduced glutathione → Glutaredoxin (reduced) + Oxidized glutathione | cytosol | 1.8.4.2 | WP_028336765.1 or WP_092120174.1 or WP_092125566.1 | -
Glutathione peroxidase | Oxidized glutathione + 2 H2O ⇌ 2 Reduced glutathione + Hydrogen peroxide | extracellular space | - | WP_092116112.1 | -
3 hydroxyacyl CoA dehydrogenase  acetoacetyl CoA | Acetoacetyl-CoA + H+ + NADH ⇌ NAD+ + S 3 Hydroxybutyryl CoA | cytosol | - | WP_092126622.1 | -
3 hydroxyacyl CoA dehydratase  3 hydroxybutanoyl CoA | S 3 Hydroxybutyryl CoA ⇌ Crotonoyl-CoA + H2O | cytosol | - | WP_092118407.1 or WP_092119504.1 | -
3-ketoacyl-CoA thiolase | 3-Oxohexanoyl-CoA + CoA → Acetyl-CoA + Butanoyl-CoA | cytosol | 2.3.1.9 | WP_092113106.1 or WP_092119594.1 or WP_092124506.1 | -
Hydroxymethylglutaryl CoA synthase (ir) | Acetoacetyl-CoA + Acetyl-CoA + H2O → CoA + H+ + Hydroxymethylglutaryl CoA | cytosol | 2.3.3.10 | - | -
3-ketoacyl-CoA thiolase | 3-Oxooctanoyl-CoA + CoA → Acetyl-CoA + Hexanoyl-CoA (n-C6:0CoA) | cytosol | 2.3.1.9 | WP_092119594.1 or WP_092124506.1 | -
3-ketoacyl-CoA thiolase | 3-Oxodecanoyl-CoA + CoA → Acetyl-CoA + Octanoyl-CoA (n-C8:0CoA) | cytosol | 2.3.1.9 | WP_092119594.1 or WP_092124506.1 | -
3-ketoacyl-CoA thiolase | 3-Oxododecanoyl-CoA + CoA → Acetyl-CoA + Decanoyl-CoA (n-C10:0CoA) | cytosol | 2.3.1.9 | WP_092119594.1 or WP_092124506.1 | -
3-ketoacyl-CoA thiolase | 3-Oxotetradecanoyl-CoA + CoA → Acetyl-CoA + Dodecanoyl-CoA (n-C12:0CoA) | cytosol | 2.3.1.9 | WP_092119594.1 or WP_092124506.1 | -
3-ketoacyl-CoA thiolase | 3-Oxohexadecanoyl-CoA + CoA → Acetyl-CoA + Tetradecanoyl-CoA (n-C14:0CoA) | cytosol | 2.3.1.9 | WP_092119594.1 or WP_092124506.1 | -
Methylmalonate semialdehyde dehydrogenase | CoA + NAD+ + 2R 2 Methyl 3 oxopropanoate → CO2 + NADH + Propanoyl-CoA | cytosol | - | - | -
Phosphoglycerate kinase | 3-Phospho-D-glyceroyl phosphate + ADP ⇌ 3-Phospho-D-glycerate + ATP | cytosol | - | WP_092123636.1 | -
Succinyldiaminopimelate transaminase | L-Glutamate + N-Succinyl-2-L-amino-6-oxoheptanedioate → 2-Oxoglutarate + N-Succinyl-LL-2,6-diaminoheptanedioate | cytosol | 2.6.1.17 | WP_092123048.1 | -